Pentose phosphate pathway in Acinetobacter baumannii ATCC 17978-VU

Genome GCF_001593425.2 (Gammaproteobacteria); 4 of 8 orthologous groups present.

- Rpe, Ribulose-5-phosphate 3-epimerase (COG0036; EC 5.1.3.1): AUO97_RS10695 (WP_000043043.1, 228 aa)
  D-ribulose 5-phosphate = D-xylulose 5-phosphate
- RpiA, Ribose 5-phosphate isomerase A (COG0120; EC 5.3.1.6): AUO97_RS17410 (WP_000061057.1, 223 aa)
  aldehydo-D-ribose 5-phosphate = D-ribulose 5-phosphate
- TktA, Transketolase (COG0021; EC 2.2.1.1): AUO97_RS15155 (WP_000211068.1, 662 aa)
  D-sedoheptulose 7-phosphate + D-glyceraldehyde 3-phosphate = aldehydo-D-ribose 5-phosphate + D-xylulose 5-phosphate
- TalB, Transaldolase (COG0176; EC 2.2.1.2): AUO97_RS18425 (WP_000149846.1, 329 aa)
  D-sedoheptulose 7-phosphate + D-glyceraldehyde 3-phosphate = D-erythrose 4-phosphate + beta-D-fructose 6-phosphate
Not found in this genome: Zwf (COG0364), Pgl (COG0363), Gnd (COG0362), RpiB (COG0698)
